AMP biosynthesis via salvage pathway in Niveispirillum cyanobacteriorum

Class: Purine metabolism. Proteins placed by automatic annotation (unreviewed entries).

Sub-pathway: AMP from ADP
Step 1 of 1: adenylate kinase (EC 2.7.4.3). Genes: adk (C0V82_15260, A0A2K9NEB4)
  AMP + ATP = 2 ADP [RHEA:12973]
